N-acetylneuraminate degradation in Leptocoma aspasia

Class: Amino-sugar metabolism. Proteins placed by automatic annotation (unreviewed entries).

Sub-pathway: D-fructose 6-phosphate from N-acetylneuraminate
Step 4 of 5: N-acetylglucosamine-6-phosphate deacetylase (EC 3.5.1.25). Genes: Amdhd2 (LEPASP_R10227, A0A7L0UTL5)
  N-acetyl-D-glucosamine 6-phosphate + H2O = D-glucosamine 6-phosphate + acetate [RHEA:22936]
